UMP biosynthesis via de novo pathway in Gloeothece verrucosa PCC 7822

Class: Pyrimidine metabolism. Proteins placed by automatic annotation (unreviewed entries).

Sub-pathway: (S)-dihydroorotate from bicarbonate
Step 1 of 3: carbamoyl-phosphate synthase (glutamine-hydrolyzing) (EC 6.3.5.5); glutaminase (EC 3.5.1.2). Genes: carA (Cyan7822_0772, E0UBG6)
  hydrogencarbonate + L-glutamine + 2 ATP + H2O = carbamoyl phosphate + L-glutamate + 2 ADP + phosphate + 2 H(+) [RHEA:18633]
  L-glutamine + H2O = L-glutamate + NH4(+) [RHEA:15889]
Step 1 of 3: carbamoyl-phosphate synthase (glutamine-hydrolyzing) (EC 6.3.5.5); carbamoyl-phosphate synthase (ammonia) (EC 6.3.4.16). Genes: carB (Cyan7822_3179, E0UB11)
  hydrogencarbonate + L-glutamine + 2 ATP + H2O = carbamoyl phosphate + L-glutamate + 2 ADP + phosphate + 2 H(+) [RHEA:18633]
  hydrogencarbonate + NH4(+) + 2 ATP = carbamoyl phosphate + 2 ADP + phosphate + 2 H(+) [RHEA:18029]
Step 2 of 3: aspartate carbamoyltransferase (EC 2.1.3.2). Genes: pyrB (Cyan7822_0834, E0UC99)
  carbamoyl phosphate + L-aspartate = N-carbamoyl-L-aspartate + phosphate + H(+) [RHEA:20013]

Sub-pathway: orotate from (S)-dihydroorotate (quinone route)
Step 1 of 1: dihydroorotate dehydrogenase (quinone) (EC 1.3.5.2). Genes: pyrD (Cyan7822_5375, E0U849)
  (S)-dihydroorotate + a quinone = orotate + a quinol [RHEA:30187]

Sub-pathway: UMP from orotate
Step 1 of 2: orotate phosphoribosyltransferase (EC 2.4.2.10). Genes: pyrE (Cyan7822_4928, E0UHA5)
  orotidine 5'-phosphate + diphosphate = orotate + 5-phospho-alpha-D-ribose 1-diphosphate [RHEA:10380]
Step 2 of 2: orotidine-5'-phosphate decarboxylase (EC 4.1.1.23). Genes: pyrF (Cyan7822_2464, E0UGV6)
  orotidine 5'-phosphate + H(+) = UMP + CO2 [RHEA:11596]
Step 2 of 2: orotidine-5'-phosphate decarboxylase (EC 4.1.1.23); orotate phosphoribosyltransferase (EC 2.4.2.10). Genes: pyrE (Cyan7822_5251, E0U623)
  orotidine 5'-phosphate + H(+) = UMP + CO2 [RHEA:11596]
  orotidine 5'-phosphate + diphosphate = orotate + 5-phospho-alpha-D-ribose 1-diphosphate [RHEA:10380]

Not placed at a step:
Other members. Genes: Cyan7822_3034 (E0U9R9)
